Organism: Allotamlana fucoidanivorans. Proteins placed by automatic annotation (unreviewed entries).

Member: glycine hydroxymethyltransferase (EC 2.1.2.1). Genes: glyA (FGF67_13395, A0A5C4SGZ6)
  (6R)-5,10-methylene-5,6,7,8-tetrahydrofolate + glycine + H2O = (6S)-5,6,7,8-tetrahydrofolate + L-serine [RHEA:15481]
Member: methylenetetrahydrofolate reductase (NADH) (EC 1.5.1.54); methylenetetrahydrofolate reductase [NAD(P)H] (EC 1.5.1.20). Genes: metF (FGF67_04140, A0A5C4SPK9)
  (6S)-5-methyl-5,6,7,8-tetrahydrofolate + NAD(+) = (6R)-5,10-methylene-5,6,7,8-tetrahydrofolate + NADH + H(+) [RHEA:19821]
Member: formate--tetrahydrofolate ligase (EC 6.3.4.3). Genes: fhs (FGF67_14450, A0A5C4SG32)
  (6S)-5,6,7,8-tetrahydrofolate + formate + ATP = (6R)-10-formyltetrahydrofolate + ADP + phosphate [RHEA:20221]
Member: methenyltetrahydrofolate cyclohydrolase (EC 3.5.4.9); methylenetetrahydrofolate dehydrogenase (NADP(+)) (EC 1.5.1.5). Genes: folD (FGF67_03970, A0A5C4SPH1)
  (6R)-5,10-methenyltetrahydrofolate + H2O = (6R)-10-formyltetrahydrofolate + H(+) [RHEA:23700]
  (6R)-5,10-methylene-5,6,7,8-tetrahydrofolate + NADP(+) = (6R)-5,10-methenyltetrahydrofolate + NADPH [RHEA:22812]

Pathway: tetrahydrofolate interconversion (one-carbon metabolism) in Allotamlana fucoidanivorans.
